Organism: Camelina sativa
Source: PlantRegMap
Method: promoter motif matches that lie in conserved elements or pass the FunTFBS conservation filter

Targets with a functional binding site (FunTFBS) (138):
Csa00441s190, Csa00441s200, Csa00535s070, Csa01g006600, Csa01g006610, Csa01g008220, Csa01g010160, Csa01g010470, Csa01g016130, Csa01g027400, Csa01g027410, Csa01g034870, Csa01g044830, Csa02g002460, Csa02g002470, Csa02g008520, Csa02g008530, Csa02g033540, Csa02g046500, Csa02g065170, Csa02g065180, Csa02g068310, Csa02g073280, Csa03g002370, Csa03g008430,
Csa03g008440, Csa03g015290, Csa03g015300, Csa03g026330, Csa03g031190, Csa03g058410, Csa04g042000, Csa04g042390, Csa04g049020, Csa05g005670, Csa05g007250, Csa05g018580, Csa05g050840, Csa06g021420, Csa06g030330, Csa06g038190, Csa06g041580, Csa06g043230, Csa06g043240, Csa06g050950, Csa06g050960, Csa07g002400, Csa07g002410, Csa07g046630, Csa07g059160,
Csa07g059170, Csa07g063520, Csa08g011070, Csa08g011080, Csa08g011640, Csa08g054540, Csa08g056470, Csa08g056480, Csa08g057870, Csa08g062580, Csa09g052700, Csa09g067720, Csa09g084180, Csa09g094270, Csa09g094280, Csa09g096860, Csa10g001720, Csa10g001890, Csa10g004030, Csa10g030040, Csa10g045130, Csa10g045140, Csa11g002300, Csa11g004550, Csa11g020280,
Csa11g020800, Csa11g075930, Csa11g098990, Csa11g103080, Csa12g001970, Csa12g004290, Csa12g053650, Csa13g001920, Csa13g009110, Csa13g009360, Csa13g009930, Csa13g009940, Csa13g011340, Csa13g011810, Csa13g012280, Csa13g021430, Csa13g021440, Csa13g047650, Csa14g002140, Csa14g007550, Csa14g014520, Csa14g031660, Csa14g035520, Csa15g007090, Csa15g011080,
Csa15g017960, Csa15g041770, Csa15g041780, Csa15g058700, Csa15g072410, Csa15g075950, Csa16g039100, Csa16g045150, Csa16g049740, Csa16g049750, Csa17g001520, Csa17g001970, Csa17g005230, Csa17g009580, Csa17g029390, Csa17g090400, Csa18g032760, Csa18g032770, Csa18g034670, Csa18g035580, Csa18g038150, Csa18g038160, Csa19g010920, Csa19g013130, Csa19g033310,
Csa19g033320, Csa19g035700, Csa19g049220, Csa19g049230, Csa19g054520, Csa20g002140, Csa20g008640, Csa20g009690, Csa20g012830, Csa20g015840, Csa20g016250, Csa20g016260, Csa20g038990

Regulon: Csa01g014020 targets
